Regulon: Prupe.6G236200 targets
Species: Prunus persica
Database: PlantRegMap
Method: promoter scan with the factor's binding motif, no further support

Genes with the motif in their promoter (889):
Prupe.6G224800, Prupe.6G350900, Prupe.6G151800, Prupe.8G005500, Prupe.1G418400, Prupe.3G224700, Prupe.1G281400, Prupe.2G325500, Prupe.2G161700, Prupe.1G259500, Prupe.1G200200, Prupe.5G058900, Prupe.1G089800, Prupe.1G045400, Prupe.3G205400, Prupe.5G190800, Prupe.2G246300, Prupe.8G052000, Prupe.6G161800, Prupe.1G221500, Prupe.1G066800, Prupe.2G185900, Prupe.8G104200, Prupe.2G209900, Prupe.2G103500,
Prupe.7G235100, Prupe.1G175800, Prupe.2G271500, Prupe.6G344800, Prupe.5G125900, Prupe.1G274000, Prupe.3G176700, Prupe.1G178000, Prupe.7G262500, Prupe.7G174700, Prupe.1G560300, Prupe.3G019400, Prupe.2G297300, Prupe.1G363500, Prupe.5G123200, Prupe.7G155600, Prupe.8G060500, Prupe.2G294900, Prupe.5G082600, Prupe.1G321000, Prupe.5G017900, Prupe.6G311200, Prupe.5G036600, Prupe.4G197100, Prupe.4G237200,
Prupe.5G123300, Prupe.3G161100, Prupe.7G089800, Prupe.3G119300, Prupe.3G047800, Prupe.1G435700, Prupe.4G225700, Prupe.1G103800, Prupe.1G315800, Prupe.1G052700, Prupe.2G169400, Prupe.1G295000, Prupe.1G330900, Prupe.5G230600, Prupe.7G233000, Prupe.7G244500, Prupe.1G085600, Prupe.1G254500, Prupe.4G053100, Prupe.1G244600, Prupe.2G233500, Prupe.8G066300, Prupe.5G059200, Prupe.7G180400, Prupe.1G272800,
Prupe.7G118800, Prupe.1G475000, Prupe.2G163400, Prupe.2G033700, Prupe.1G453700, Prupe.6G198300, Prupe.1G027000, Prupe.6G082200, Prupe.2G171400, Prupe.3G053600, Prupe.4G140100, Prupe.8G182500, Prupe.8G148500, Prupe.3G127500, Prupe.6G093900, Prupe.7G080400, Prupe.3G251100, Prupe.2G241500, Prupe.2G173200, Prupe.5G005400, Prupe.8G025100, Prupe.3G112400, Prupe.2G068800, Prupe.3G263800, Prupe.6G293900,
Prupe.4G198500, Prupe.1G465400, Prupe.1G215100, Prupe.3G095200, Prupe.4G160300, Prupe.1G341400, Prupe.3G224900, Prupe.1G077500, Prupe.3G239100, Prupe.7G097700, Prupe.2G156000, Prupe.7G207100, Prupe.6G062000, Prupe.1G210200, Prupe.1G320900, Prupe.7G144000, Prupe.4G015500, Prupe.7G148400, Prupe.1G330000, Prupe.5G153100, Prupe.8G077000, Prupe.6G258800, Prupe.6G343400, Prupe.2G098700, Prupe.3G133700,
Prupe.6G148700, Prupe.7G165100, Prupe.7G007000, Prupe.6G039800, Prupe.1G361100, Prupe.3G302200, Prupe.1G025700, Prupe.1G161300, Prupe.1G298500, Prupe.1G162900, Prupe.1G392500, Prupe.1G350200, Prupe.7G194000, Prupe.4G236700, Prupe.7G262200, Prupe.2G196800, Prupe.6G341900, Prupe.4G252100, Prupe.4G140400, Prupe.7G128300, Prupe.7G172700, Prupe.2G104800, Prupe.2G055600, Prupe.3G168600, Prupe.1G471500,
Prupe.7G260800, Prupe.4G102800, Prupe.2G296700, Prupe.3G117100, Prupe.1G225000, Prupe.1G484000, Prupe.7G227800, Prupe.2G202000, Prupe.4G289500, Prupe.1G258800, Prupe.4G232800, Prupe.1G452300, Prupe.5G169600, Prupe.8G074400, Prupe.1G500500, Prupe.4G108000, Prupe.8G230300, Prupe.6G032800, Prupe.8G154800, Prupe.5G080900, Prupe.5G009800, Prupe.4G237600, Prupe.1G201100, Prupe.2G005400, Prupe.7G027100,
Prupe.7G056300, Prupe.1G025300, Prupe.1G279100, Prupe.1G127100, Prupe.3G076000, Prupe.1G219900, Prupe.5G193800, Prupe.4G078300, Prupe.3G277700, Prupe.6G117100, Prupe.2G170500, Prupe.8G202000, Prupe.1G574700, Prupe.4G098400, Prupe.1G245100, Prupe.1G378400, Prupe.6G022700, Prupe.5G080500, Prupe.4G066000, Prupe.8G154600, Prupe.2G239400, Prupe.8G037500, Prupe.5G177300, Prupe.1G311800, Prupe.6G255600,
Prupe.2G093400, Prupe.6G117500, Prupe.6G097000, Prupe.1G021200, Prupe.3G170100, Prupe.3G286500, Prupe.2G005300, Prupe.3G174100, Prupe.1G587100, Prupe.1G342800, Prupe.1G107300, Prupe.8G196800, Prupe.1G176300, Prupe.2G124000, Prupe.3G309100, Prupe.8G087000, Prupe.6G365700, Prupe.3G103100, Prupe.1G404900, Prupe.1G330100, Prupe.6G290300, Prupe.8G061800, Prupe.8G126900, Prupe.3G139300, Prupe.1G501700,
Prupe.3G209300, Prupe.1G411300, Prupe.1G144600, Prupe.8G149700, Prupe.4G121000, Prupe.5G219200, Prupe.8G261200, Prupe.4G189800, Prupe.1G228900, Prupe.7G163500, Prupe.1G184700, Prupe.2G313200, Prupe.1G170100, Prupe.5G005000, Prupe.8G020100, Prupe.5G044100, Prupe.6G017000, Prupe.4G192400, Prupe.5G093700, Prupe.3G123600, Prupe.1G526500, Prupe.4G156500, Prupe.1G362400, Prupe.2G156300, Prupe.3G175500,
Prupe.2G246600, Prupe.3G202300, Prupe.5G241500, Prupe.1G039400, Prupe.8G199900, Prupe.7G230100, Prupe.5G007400, Prupe.8G205900, Prupe.2G093500, Prupe.2G093000, Prupe.3G136500, Prupe.1G079000, Prupe.8G151900, Prupe.6G012000, Prupe.3G078700, Prupe.6G072500, Prupe.2G061200, Prupe.3G165200, Prupe.8G149800, Prupe.6G133100, Prupe.3G265700, Prupe.2G095100, Prupe.3G080100, Prupe.1G561100, Prupe.5G102200,
Prupe.1G381500, Prupe.1G380500, Prupe.7G128800, Prupe.6G126400, Prupe.4G178300, Prupe.1G278500, Prupe.3G298600, Prupe.6G306600, Prupe.3G286000, Prupe.4G049700, Prupe.3G165100, Prupe.6G309800, Prupe.2G096400, Prupe.5G168700, Prupe.5G025900, Prupe.7G001000, Prupe.2G126400, Prupe.2G217400, Prupe.7G151800, Prupe.4G241500, Prupe.5G084900, Prupe.6G160500, Prupe.1G349200, Prupe.1G372700, Prupe.4G035800,
Prupe.5G237700, Prupe.3G213500, Prupe.2G068200, Prupe.4G275500, Prupe.4G092600, Prupe.6G274000, Prupe.1G477700, Prupe.5G014100, Prupe.7G037400, Prupe.4G092300, Prupe.1G034500, Prupe.6G297400, Prupe.7G166500, Prupe.1G089900, Prupe.1G147800, Prupe.8G120600, Prupe.1G117900, Prupe.6G115500, Prupe.4G078900, Prupe.1G046700, Prupe.7G023200, Prupe.3G239700, Prupe.1G487000, Prupe.7G159500, Prupe.8G104300,
Prupe.7G024700, Prupe.8G248900, Prupe.8G051300, Prupe.3G107500, Prupe.5G090300, Prupe.6G184000, Prupe.2G148100, Prupe.4G176200, Prupe.4G236600, Prupe.4G085400, Prupe.4G271300, Prupe.8G024700, Prupe.1G451000, Prupe.5G093100, Prupe.8G183000, Prupe.5G227300, Prupe.8G005200, Prupe.1G002400, Prupe.1G208400, Prupe.6G243500, Prupe.5G218300, Prupe.5G137900, Prupe.1G077000, Prupe.1G283800, Prupe.3G021100,
Prupe.6G174000, Prupe.6G046700, Prupe.1G546900, Prupe.1G134700, Prupe.1G181800, Prupe.1G438000, Prupe.4G166700, Prupe.5G127600, Prupe.2G108600, Prupe.4G231300, Prupe.2G129800, Prupe.4G244100, Prupe.1G370800, Prupe.8G106100, Prupe.1G495600, Prupe.1G288900, Prupe.6G204700, Prupe.3G018900, Prupe.1G409300, Prupe.3G168400, Prupe.4G029100, Prupe.3G134200, Prupe.1G404200, Prupe.4G236800, Prupe.6G010400,
Prupe.2G283500, Prupe.8G108200, Prupe.3G087100, Prupe.7G003200, Prupe.6G097200, Prupe.1G008300, Prupe.1G549100, Prupe.1G195800, Prupe.1G042900, Prupe.4G065700, Prupe.1G072200, Prupe.7G006600, Prupe.2G120200, Prupe.7G004600, Prupe.2G279100, Prupe.2G108700, Prupe.6G074200, Prupe.1G147600, Prupe.3G242600, Prupe.1G252000, Prupe.5G077700, Prupe.7G048000, Prupe.2G054200, Prupe.2G241900, Prupe.1G574100,
Prupe.6G228700, Prupe.3G248100, Prupe.7G185000, Prupe.1G535900, Prupe.1G534800, Prupe.5G075200, Prupe.5G136100, Prupe.2G314500, Prupe.6G172200, Prupe.3G238700, Prupe.1G494900, Prupe.4G126100, Prupe.3G076800, Prupe.5G003200, Prupe.2G016100, Prupe.6G106100, Prupe.1G480300, Prupe.8G062400, Prupe.2G134500, Prupe.6G089700, Prupe.1G237100, Prupe.1G183400, Prupe.2G030000, Prupe.5G133700, Prupe.2G159200,
Prupe.8G134400, Prupe.2G128200, Prupe.2G196400, Prupe.4G254500, Prupe.2G201800, Prupe.2G123500, Prupe.4G158900, Prupe.5G130800, Prupe.4G213200, Prupe.7G133500, Prupe.6G340700, Prupe.1G557200, Prupe.2G277400, Prupe.5G051100, Prupe.4G215200, Prupe.4G181400, Prupe.1G542600, Prupe.1G322200, Prupe.1G552800, Prupe.2G156800, Prupe.5G152900, Prupe.1G186600, Prupe.1G253700, Prupe.4G052300, Prupe.6G131900,
Prupe.8G003300, Prupe.7G028500, Prupe.8G051400, Prupe.8G060000, Prupe.3G052200, Prupe.2G313300, Prupe.8G037200, Prupe.8G108300, Prupe.4G093800, Prupe.8G244800, Prupe.1G058900, Prupe.4G132400, Prupe.2G117900, Prupe.6G280800, Prupe.4G151900, Prupe.3G277100, Prupe.3G000400, Prupe.8G027800, Prupe.2G110100, Prupe.7G007400, Prupe.1G107200, Prupe.1G210300, Prupe.8G162900, Prupe.1G581500, Prupe.6G334900,
Prupe.5G130500, Prupe.4G083400, Prupe.4G282100, Prupe.4G161300, Prupe.2G148600, Prupe.1G063100, Prupe.1G476400, Prupe.2G152800, Prupe.1G467900, Prupe.4G086300, Prupe.1G234100, Prupe.4G217100, Prupe.1G154300, Prupe.3G053900, Prupe.3G243900, Prupe.2G190800, Prupe.1G530800, Prupe.2G126200, Prupe.4G252700, Prupe.2G125000, Prupe.4G167300, Prupe.1G546800, Prupe.6G077400, Prupe.7G115700, Prupe.8G142700,
Prupe.3G034800, Prupe.6G235200, Prupe.3G096800, Prupe.3G224000, Prupe.1G323700, Prupe.1G356000, Prupe.1G543400, Prupe.8G249900, Prupe.3G166900, Prupe.6G148600, Prupe.1G315600, Prupe.5G165600, Prupe.2G141900, Prupe.7G218300, Prupe.1G180500, Prupe.2G261400, Prupe.7G216000, Prupe.7G259800, Prupe.4G240500, Prupe.7G249500, Prupe.1G558500, Prupe.7G086300, Prupe.8G056700, Prupe.4G019500, Prupe.4G215900,
Prupe.2G086800, Prupe.4G237000, Prupe.3G220300, Prupe.4G240000, Prupe.8G123300, Prupe.7G142500, Prupe.2G145400, Prupe.7G157600, Prupe.1G477300, Prupe.4G123000, Prupe.6G077800, Prupe.2G112100, Prupe.1G391600, Prupe.1G520700, Prupe.3G264400, Prupe.6G210000, Prupe.7G231500, Prupe.1G184000, Prupe.3G143400, Prupe.2G083900, Prupe.7G179500, Prupe.2G309100, Prupe.6G105500, Prupe.3G143300, Prupe.1G426000,
Prupe.4G013900, Prupe.8G146100, Prupe.7G182300, Prupe.3G264100, Prupe.7G024100, Prupe.7G123500, Prupe.8G106400, Prupe.8G227200, Prupe.6G258200, Prupe.2G278700, Prupe.2G325700, Prupe.6G311900, Prupe.5G228500, Prupe.7G215400, Prupe.6G269900, Prupe.1G234900, Prupe.6G203600, Prupe.5G015400, Prupe.3G098700, Prupe.5G018100, Prupe.1G072000, Prupe.4G236200, Prupe.7G219000, Prupe.3G272000, Prupe.6G365200,
Prupe.3G021000, Prupe.5G171700, Prupe.7G137900, Prupe.7G010200, Prupe.8G089800, Prupe.1G101000, Prupe.2G081900, Prupe.I002600, Prupe.3G290100, Prupe.5G142600, Prupe.8G155900, Prupe.2G230200, Prupe.6G006200, Prupe.3G237800, Prupe.8G028200, Prupe.6G184200, Prupe.8G210900, Prupe.7G173600, Prupe.8G017400, Prupe.1G442200, Prupe.5G206600, Prupe.5G020000, Prupe.4G099800, Prupe.4G162600, Prupe.8G023200,
Prupe.1G420400, Prupe.6G218400, Prupe.2G282400, Prupe.4G133500, Prupe.8G164600, Prupe.3G283600, Prupe.8G138000, Prupe.6G289600, Prupe.6G223700, Prupe.8G120100, Prupe.2G119600, Prupe.1G015000, Prupe.3G009200, Prupe.6G198500, Prupe.4G251900, Prupe.4G267700, Prupe.7G156800, Prupe.3G146600, Prupe.1G254400, Prupe.5G173600, Prupe.5G052200, Prupe.4G012400, Prupe.5G194100, Prupe.1G232300, Prupe.4G042200,
Prupe.5G015900, Prupe.6G159200, Prupe.6G222100, Prupe.1G085300, Prupe.4G012300, Prupe.7G207200, Prupe.6G223300, Prupe.2G104900, Prupe.8G148800, Prupe.2G312400, Prupe.2G276600, Prupe.8G040900, Prupe.3G040600, Prupe.1G283400, Prupe.3G088900, Prupe.7G058500, Prupe.1G148900, Prupe.1G269300, Prupe.7G224900, Prupe.8G133600, Prupe.3G247100, Prupe.4G250200, Prupe.1G014500, Prupe.6G341700, Prupe.6G294100,
Prupe.4G094000, Prupe.8G021800, Prupe.6G229400, Prupe.7G116000, Prupe.4G266300, Prupe.4G093100, Prupe.1G301600, Prupe.4G041100, Prupe.1G209200, Prupe.1G304300, Prupe.6G028300, Prupe.1G235000, Prupe.3G246600, Prupe.5G128900, Prupe.7G131600, Prupe.7G241400, Prupe.3G284100, Prupe.1G261000, Prupe.6G292300, Prupe.5G165500, Prupe.2G093700, Prupe.1G061000, Prupe.3G293000, Prupe.7G086900, Prupe.4G260800,
Prupe.6G280000, Prupe.5G050400, Prupe.2G249700, Prupe.1G439000, Prupe.6G300500, Prupe.2G025200, Prupe.6G044000, Prupe.8G098600, Prupe.4G224800, Prupe.6G181700, Prupe.1G242100, Prupe.4G166100, Prupe.3G166700, Prupe.1G411200, Prupe.6G324300, Prupe.6G139400, Prupe.2G323100, Prupe.8G086800, Prupe.1G238000, Prupe.6G077000, Prupe.4G270100, Prupe.7G007600, Prupe.4G236300, Prupe.8G179700, Prupe.6G040400,
Prupe.6G141800, Prupe.7G041000, Prupe.2G320000, Prupe.5G202300, Prupe.4G207600, Prupe.7G103100, Prupe.8G016800, Prupe.1G396100, Prupe.2G047900, Prupe.1G572000, Prupe.1G052600, Prupe.6G021600, Prupe.4G109800, Prupe.2G243000, Prupe.1G444300, Prupe.6G333800, Prupe.8G260900, Prupe.1G058800, Prupe.7G018200, Prupe.1G263700, Prupe.5G202400, Prupe.3G133300, Prupe.3G268600, Prupe.2G149400, Prupe.1G308000,
Prupe.5G143200, Prupe.1G055700, Prupe.4G101800, Prupe.6G326400, Prupe.6G258100, Prupe.8G018400, Prupe.8G104000, Prupe.2G170000, Prupe.7G133600, Prupe.5G208400, Prupe.4G032400, Prupe.3G282600, Prupe.6G218100, Prupe.5G014000, Prupe.2G190500, Prupe.6G278000, Prupe.5G127500, Prupe.1G230600, Prupe.3G206600, Prupe.1G526100, Prupe.7G221800, Prupe.2G144900, Prupe.6G349100, Prupe.6G213500, Prupe.2G036300,
Prupe.1G400700, Prupe.4G112000, Prupe.3G118700, Prupe.2G219500, Prupe.1G362500, Prupe.3G043600, Prupe.6G249500, Prupe.5G050300, Prupe.5G200800, Prupe.7G252700, Prupe.1G288100, Prupe.2G161900, Prupe.6G098300, Prupe.7G121700, Prupe.5G094200, Prupe.3G206200, Prupe.6G352300, Prupe.8G165500, Prupe.6G269300, Prupe.6G281500, Prupe.3G064300, Prupe.7G136800, Prupe.1G384000, Prupe.6G202100, Prupe.7G013400,
Prupe.8G088200, Prupe.2G048700, Prupe.1G283700, Prupe.3G264700, Prupe.3G226900, Prupe.7G106800, Prupe.8G159300, Prupe.3G243800, Prupe.1G513700, Prupe.1G026800, Prupe.6G328500, Prupe.4G124500, Prupe.6G250500, Prupe.5G077100, Prupe.1G321600, Prupe.8G017000, Prupe.4G013600, Prupe.3G123400, Prupe.3G121200, Prupe.5G214000, Prupe.3G185200, Prupe.1G460600, Prupe.4G152400, Prupe.8G234800, Prupe.1G206200,
Prupe.1G184800, Prupe.1G381900, Prupe.1G290100, Prupe.3G079000, Prupe.6G003300, Prupe.5G035600, Prupe.6G192500, Prupe.3G106400, Prupe.3G068600, Prupe.2G219100, Prupe.4G118500, Prupe.5G108700, Prupe.1G082300, Prupe.2G279900, Prupe.3G134600, Prupe.7G100700, Prupe.2G234200, Prupe.4G222100, Prupe.1G387200, Prupe.1G274600, Prupe.7G048300, Prupe.6G197400, Prupe.5G078800, Prupe.6G098700, Prupe.3G178200,
Prupe.5G142400, Prupe.7G062800, Prupe.5G094400, Prupe.3G176900, Prupe.7G036500, Prupe.3G227000, Prupe.1G483300, Prupe.2G138000, Prupe.2G112000, Prupe.1G438300, Prupe.2G044000, Prupe.7G266200, Prupe.7G172200, Prupe.7G153800, Prupe.6G018300, Prupe.2G248700, Prupe.3G281200, Prupe.6G132700, Prupe.1G110400, Prupe.2G012100, Prupe.7G031500, Prupe.3G186500, Prupe.1G143300, Prupe.4G254700, Prupe.2G310600,
Prupe.2G056000, Prupe.1G173200, Prupe.4G104900, Prupe.1G370700, Prupe.8G055300, Prupe.2G223300, Prupe.2G065600, Prupe.7G199900, Prupe.2G195200, Prupe.2G239100, Prupe.2G266500, Prupe.6G043200, Prupe.1G571300, Prupe.1G163600, Prupe.6G312700, Prupe.7G034500, Prupe.1G246400, Prupe.6G099000, Prupe.4G137600, Prupe.8G141200, Prupe.1G473800, Prupe.4G182700, Prupe.1G213800, Prupe.5G053800, Prupe.1G206300,
Prupe.3G144900, Prupe.8G023500, Prupe.1G081000, Prupe.7G017600, Prupe.7G124800, Prupe.7G201700, Prupe.1G046800, Prupe.1G086700, Prupe.6G051400, Prupe.6G233400, Prupe.6G305000, Prupe.8G104100, Prupe.1G231200, Prupe.2G234100
